Pathway: Glycerolipid metabolism - Streptomyces paludis
KEGG pathway spad00561
Organism: Streptomyces paludis (Prokaryotes > Bacteria > Actinomycetota > Streptomyces)
Projected from a reference pathway through KEGG orthologs, so not all of it need apply to this organism.
Only part of this genome's gene assignments is listed here.
Class: Metabolism > Lipid metabolism

Acylglycerol degradation (module M00098, partly present):
1) Triacylglycerol => 1,2-Diacyl-sn-glycerol. Triacylglycerol + H2O <=> 1,2-Diacyl-sn-glycerol + Fatty acid (R02250, EC 3.1.1.3). Catalysed by triacylglycerol lipase: DVK44_32850.
2) 1,2-Diacyl-sn-glycerol => 1-Acylglycerol. 1,2-Diacyl-sn-glycerol + H2O <=> 1-Acylglycerol + Fatty acid (R02687, EC 3.1.1.3). Catalysed by triacylglycerol lipase: DVK44_32850.
3) 1-Acylglycerol => Glycerol. Reaction R01351.

Further reactions:
1-Acyl-sn-glycerol 3-phosphate => Phosphatidate. Phosphatidate + CoA <=> 1-Acyl-sn-glycerol 3-phosphate + Acyl-CoA (R02241, EC 2.3.1.51). Catalysed by 1-acyl-sn-glycerol-3-phosphate acyltransferase: DVK44_03650, DVK44_04820, DVK44_06545.
1,2-Diacyl-sn-glycerol => Triacylglycerol. Triacylglycerol + CoA <=> 1,2-Diacyl-sn-glycerol + Acyl-CoA (R02251, EC 2.3.1.20). Catalysed by wax synthase / diacylglycerol O-acyltransferase: DVK44_33335.
sn-Glycerol 3-phosphate => Glycerol. sn-Glycerol 3-phosphate + H2O <=> Glycerol + Orthophosphate (R00841, EC 3.1.3.21). Catalysed by glycerol-1-phosphatase: DVK44_04970.
Glycerol => sn-Glycerol 3-phosphate. ATP + Glycerol <=> ADP + sn-Glycerol 3-phosphate (R00847, EC 2.7.1.30). Catalysed by glycerol kinase: glpK (DVK44_04225), DVK44_08175.
Digalactosyl-diacylglycerol => 1,2-Diacyl-3-beta-D-galactosyl-sn-glycerol. Digalactosyl-diacylglycerol + H2O <=> 1,2-Diacyl-3-beta-D-galactosyl-sn-glycerol + D-Galactose (R04470, EC 3.2.1.22). Catalysed by alpha-galactosidase: DVK44_30535; alpha-galactosidase: DVK44_01020, DVK44_35110, DVK44_35420.
Glycerol <=> Glycerone. Glycerol + NAD+ <=> Glycerone + NADH + H+ (R01034, EC 1.1.1.6). Catalysed by glycerol dehydrogenase: DVK44_29375.
Glycerone => Glycerone phosphate. Phosphoenolpyruvate + Glycerone <=> Pyruvate + Glycerone phosphate (R01012, EC 2.7.1.121). Catalysed by phosphoenolpyruvate---glycerone phosphotransferase subunit DhaK: dhaK (DVK44_00635), DVK44_35175; phosphoenolpyruvate---glycerone phosphotransferase subunit DhaL: dhaL (DVK44_00640), DVK44_35180; phosphoenolpyruvate---glycerone phosphotransferase subunit DhaM: DVK44_00645.
D-Glyceraldehyde <=> D-Glycerate. D-Glyceraldehyde + NAD+ + H2O <=> D-Glycerate + NADH + H+ (R01752, EC 1.2.1.3). Catalysed by aldehyde dehydrogenase (NAD+): DVK44_13440, DVK44_22240.
D-Glycerate => 2-Phospho-D-glycerate. D-Glycerate + ATP <=> 2-Phospho-D-glycerate + ADP (R08572, EC 2.7.1.165). Catalysed by glycerate 2-kinase: DVK44_24120, DVK44_29715.
Glycerol <=> D-Glyceraldehyde. Glycerol + NADP+ <=> D-Glyceraldehyde + NADPH + H+ (R01041, EC 1.1.1.2). Catalysed by alcohol dehydrogenase (NADP+): DVK44_16475, DVK44_33480.
